One subsystem of EMBL GEMs Alloactinosynnema iranicum IBRC M 10403, a genome-scale metabolic model of Alloactinosynnema iranicum IBRC M 10403: 7 reactions and 6 genes.
The model file names no subsystems; reactions are grouped by the subsystem or pathway that their identifiers have in BiGG, VMH, KEGG or MetaCyc, so a group may be only a fragment of its pathway.

- L-Arginine + H2O → Urea + L Ornithine in the cytosol. Arginase (EC 3.5.3.1), encoded by WP_091456046.1.
- 2-Oxoglutarate + L Ornithine → L-Glutamate + L-Glutamate 5-semialdehyde in the cytosol. Ornithine transaminase (EC 2.6.1.13), encoded by WP_091448904.1.
- N2-Acetyl-L-ornithine + L-Glutamate ⇌ N-Acetyl-L-glutamate + L Ornithine in the cytosol. Ornithine transacetylase (EC 2.3.1.35), no gene assigned.
- D-Alanyl-D-alanine + H2O → 2 D-Alanine in the extracellular space. D alanyl aminopeptidase (EC 3.4.13.22), encoded by WP_091448626.1.
- Reduced glutathione + H2O ⇌ Cys-Gly + L-Glutamate in the extracellular space. Gamma glutamyltransferase (EC 3.4.19, 3.4.19.13), encoded by WP_091449296.1.
- H2O + 4-Imidazolone-5-propanoate → N-Formimidoyl-L-glutamate in the cytosol. Imidazolonepropionase (EC 3.5.2, 3.5.2.7), encoded by WP_091452363.1.
- L-Cysteine + H2O → H+ + Hydrogen sulfide + Ammonium + Pyruvate in the cytosol. Tryptophanase  L cysteine (EC 4.4.1.1, 4.4.1.28, 4.4.1.8), encoded by WP_091447940.1.

Genes: WP_091456046.1, WP_091448626.1, WP_091449296.1, WP_091452363.1, WP_091448904.1, WP_091447940.1

Subsystem: Amino acids and related molecules